Organism: Aquilegia oxysepala
Source: MapMan bin assignment (PLAZA 5.0)

Genes assigned to this bin (1):
- Aqoxy3G01618

MapMan bin: Cell cycle organisation > mitosis and meiosis > meiotic recombination > meiotic crossover > RTR Holliday junction dissolution complex > non-catalytic component RMI1
Identifier: 13.3.5.5.3.3
Parent bin: Cell cycle organisation > mitosis and meiosis > meiotic recombination > meiotic crossover > RTR Holliday junction dissolution complex
